# Neomycin, kanamycin and gentamicin biosynthesis - Bacteroides sp. CACC 737
KEGG pathway bace00524
Organism: Bacteroides sp. CACC 737 (Prokaryotes > Bacteria > Bacteroidota > Bacteroides)
Projected from a reference pathway through KEGG orthologs, so not all of it need apply to this organism.
Only part of this genome's gene assignments is listed here.
Class: Metabolism > Biosynthesis of other secondary metabolites

Reactions
  D-Glucose => D-Glucose 6-phosphate. ATP + D-Glucose <=> ADP + D-Glucose 6-phosphate (R00299, EC 2.7.1.2). Catalysed by glucokinase: H1A11_13425.
